L-ascorbate biosynthesis VII (plants, D-galacturonate pathway)

Organism: Panicum virgatum
Source: SwitchgrassCyc enzyme list, placed on PMN pathways by enzyme name (computationally predicted pathway/genome database)

Identifier: PWY-8143
Pathway class: Ascorbate Biosynthesis
Expected taxonomic range: Viridiplantae
References: PMID 18460785, 9620799, 12954627, 14976233, 14466265, 13363799, 10517845, 12524550, 20691085, 21984649

Summary (from the reference record of this pathway):
General Background L-ascorbate (ascorbic acid, vitamin C) is a reducing agent and antioxidant biosynthesized by plants, eukaryotic algae, some bacteria and many, but not all vertebrates.L-ascorbate is an essential vitamin in the diet of humans, non-human primates and certain other vertebrates that cannot biosynthesize it. These species rely on mechanisms for efficient uptake and recycling of this vitamin (see pathway ascorbate recycling (cytosolic)). A deficiency of vitamin C leads to the disorder scurvy. L-ascorbate is used in the pharmaceutical industry for the production of vitamin supplements, cosmetics and therapeutic preparations. It is also used in the food, beverage and animal feed industries. Reviewed in [PMID 16516325, 17222174]. In photosynthesizing plants and eukaryotic algae L-ascorbate has roles in metabolism, electron transport, the cell cycle and responses to pathogens and abiotic stress. When coupled with its redox system, the ascorbate/glutathione cycle, L-ascorbate can effectively regulate cellular hydrogen peroxide levels (see pathway ascorbate glutathione cycle) [PMID 18460785]. Interestingly, Cyanobacteriota do not possess any of the known enzymes for ascorbate biosynthesis, and minimize photo-oxidative stress using alternative mechanisms, such as peroxiredoxins, catalases and glutathione peroxidases, suggesting that the use of ascorbate evolved after the endosymbiotic acquisition of a cyanobacterial ancestor by a non-photosynthetic eukaryote [PMID 23109712, 25768426]. Ascorbate Biosynthesis in Plants Four different pathways for the biosynthesis of L-ascorbate have been described in plants. • The first plant pathway was suggested in 1998 by Wheeler et al [PMID 9620799]. The pathway starts from GDP-α-D-mannose and proceeds via the key intermediates L-galactopyranose and L-galactono-1,4-lactone (see L-ascorbate biosynthesis I (L-galactose pathway)). • A second pathway, known as the L-gulose pathway, also starts with GDP-α-D-mannose. However, that pathway proceeds via the key intermediates L-gulopyranose and L-gulono-1,4-lactone [PMID 12954627] (see L-ascorbate biosynthesis II (plants, L-gulose pathway)). • A third pathway was described from Fragaria x ananassa (strawberry). In that pathway L-ascorbate is formed from L-galactono-1,4-lactone, as in the first pathway. However, the pathway starts from D-galacturonate, and proceeds via L-galactonate [PMID 13363799, 12524550]. Tracer and feeding studies have also shown conversion of 6-O-methyl-β-D-galacturonate to L-ascorbate. (see L-ascorbate biosynthesis VII (plants, D-galacturonate pathway)). • A fourth pathway suggested that myo-inositol can also be channeled towards the production of L-ascorbate via EC 1.13.99.1, based on the effect of overexpressing the AT4G26260 gene. According to that proposal, D-glucuronate is reduced to L-gulonate, which is converted to L-ascorbate via L-gulono-1,4-lactone [PMID 14976233] (see L-ascorbate biosynthesis VI (plants, myo-inositol pathway)). About This Pathway Back in 1953 Isherwood et al described conversion of 6-O-methyl-β-D-galacturonate to L-ascorbate in Arabidopsis thaliana [PMID 13036892, 13126085]. Radiotracer [PMID 14466265] and biochemical evidence [PMID 13363799] suggested the enzymatic reduction of derivatives of D-galacturonate to L-galactonate by plant extracts. A 1999 study that looked at the biosynthesis of L-ascorbate in Arabidopsis thaliana by incubation with a range of potential biosynthetic precursors, analogs, and inhibitors confirmed that administration of 6-O-methyl-β-D-galacturonate to cultured cells substantially increases their L-ascorbate content [PMID 10517845]. Additional evidence for the existence of this pathway came with the demonstration that overexpression of EC 1.1.1.365, from Fragaria x ananassa (strawberry) in Arabidopsis thaliana plants results in increased levels of L-ascorbate [PMID 12524550]. This pathway utilizes sugars provided by the breakdown of cell walls to form L-ascorbate. The degradation of pectin releases 6-O-methyl-β-D-galacturonate, which is converted into D-galacturonate by methyl esterase. This is supported by the observation that the high L-ascorbate content found in tomato introgression lines IL124 compared with the parental M82 seems to be due to a higher expression of a pectinesterase and two polygalacturonases [PMID 20691085]. This pathway seems to be active mainly during fruit ripening in some species. In tomato, L-ascorbate synthesis in immature green fruit is enhanced only by the supply of L-galactose, whereas in red ripened fruits by feeding with either L-galactose and D-galacturonate [PMID 21984649].

Reactions in order:
1. D-galactopyranuronate <=> aldehydo-D-galacturonate (RXN-14753; spontaneous)
2. aldehydo-D-galacturonate + NADPH + H+ => L-galactonate + NADP+ (EC 1.1.1.365; RXN-11151)
   no enzyme is linked to this step in the database
3. L-galactonate + H+ <=> L-galactono-1,4-lactone + H2O (EC 3.1.1; RXN-11152; location: cytosol, periplasm (sensu Gram-negative Bacteria))
   no enzyme is linked to this step in the database
4. 2 oxidized c-type cytochrome + L-galactono-1,4-lactone => L-ascorbate + 2 reduced c-type cytochrome + 3 H+ (EC 1.3.2.3; GALACTONOLACTONE-DEHYDROGENASE-RXN)
   enzyme: L-galactono-1,4-lactone dehydrogenase, encoded by Pavir.8KG033500, Pavir.3NG010290, Pavir.8NG030000

Genes (3): Pavir.8KG033500, Pavir.3NG010290, Pavir.8NG030000
